Glycolysis / Gluconeogenesis in Eudoraea adriatica DSM 19308
Subsystem of EMBL GEMs Eudoraea adriatica DSM 19308, a genome-scale metabolic model of Eudoraea adriatica DSM 19308. It holds 21 reactions and 28 genes.
The model file names no subsystems; reactions are grouped by the subsystem or pathway that their identifiers have in BiGG, VMH, KEGG or MetaCyc, so a group may be only a fragment of its pathway.

1. Alcohol dehydrogenase (ethanol, NADP), EC 1.1.1.1, 1.1.1.184, 1.1.1.2
   Ethanol + NADP+ <-> Acetaldehyde + H+ + NADPH  (cytosol)
   Genes: WP_019669724.1

2. Enolase, EC 4.2.1.11
   D-Glycerate 2-phosphate <-> H2O + Phosphoenolpyruvate  (cytosol)
   Genes: WP_019668231.1

3. Pyruvate kinase, EC 2.7.1.40
   ADP + H+ + Phosphoenolpyruvate -> ATP + Pyruvate  (cytosol)
   Genes: WP_019669246.1 or WP_019669249.1 or WP_019670825.1

4. Pyruvate-ferredoxin oxidoreductase, EC 1.2.7.1, 1.2.7.11
   CoA + Pyruvate + 2 Oxidized ferredoxin -> Acetyl-CoA + CO2 + H+ + 2 Reduced ferredoxin  (cytosol)
   Genes: WP_019669054.1

5. Phosphoenolpyruvate synthase, EC 2.7.9.2
   ATP + H2O + Pyruvate -> AMP + 2 H+ + Phosphoenolpyruvate + Phosphate  (cytosol)
   Genes: WP_019669984.1

6. Glucose-1-phosphatase, EC 3.1.3.10
   D-Glucose 1-phosphate + H2O -> D-Glucose + Phosphate  (periplasm)
   Genes: WP_019668303.1

7. Phosphoglycerate mutase, EC 5.4.2.12
   D-Glycerate 2-phosphate <-> 3-Phospho-D-glycerate  (cytosol)
   Genes: WP_019668662.1 or WP_019670067.1 or WP_019670996.1

8. Phosphoglycerate kinase, EC 2.7.2.3
   3-Phospho-D-glycerate + ATP <-> 3-Phospho-D-glyceroyl phosphate + ADP  (cytosol)
   Genes: WP_019670880.1

9. Glyceraldehyde-3-phosphate dehydrogenase, EC 1.2.1.59
   Glyceraldehyde 3-phosphate + NAD+ + Phosphate <-> 3-Phospho-D-glyceroyl phosphate + H+ + NADH  (cytosol)
   Genes: WP_019669439.1 or WP_019671442.1

10. Fructose-bisphosphate aldolase, EC 4.1.2.13
   D-Fructose 1,6-bisphosphate <-> Dihydroxyacetone phosphate + Glyceraldehyde 3-phosphate  (cytosol)
   Genes: WP_019671023.1 or WP_026348668.1

11. Triose-phosphate isomerase, EC 5.3.1.1
   Dihydroxyacetone phosphate <-> Glyceraldehyde 3-phosphate  (cytosol)
   Genes: WP_019668390.1 or WP_019670880.1

12. Fructose-bisphosphatase, EC 3.1.3.11
   D-Fructose 1,6-bisphosphate + H2O -> D-Fructose 6-phosphate + Phosphate  (cytosol)
   Genes: WP_019670487.1

13. Phosphofructokinase, EC 2.7.1.11
   ATP + D-Fructose 6-phosphate -> ADP + D-Fructose 1,6-bisphosphate + H+  (cytosol)
   Genes: WP_019670698.1 or WP_019671440.1 or WP_019671441.1 or (WP_019670698.1 and WP_019671440.1)

14. Glucose-6-phosphate isomerase, EC 5.3.1.9
   D-Glucose 6-phosphate <-> D-Fructose 6-phosphate  (cytosol)
   Genes: WP_019669180.1

15. Glucose-6-phosphate phosphatase, EC 3.1.3.9
   D-Glucose 6-phosphate + H2O -> D-Glucose + Phosphate  (cytosol)
   Genes: WP_019670297.1

16. Hexokinase (D-glucose:ATP), EC 2.7.1.2
   ATP + D-Glucose -> ADP + D-Glucose 6-phosphate + H+  (cytosol)
   Genes: WP_019671162.1

17. 1,4-alpha-glucan branching enzyme (glycogen -> bglycogen), EC 2.4.1.18
   Glycogen -> Branching glycogen  (cytosol)
   Genes: WP_019670086.1

18. Glycogen debranching enzyme (bglycogen -> glycogen), EC 2.4.1.18
   Branching glycogen -> Glycogen  (cytosol)

19. Glycogen phosphorylase
   Glycogen + Phosphate -> D-Glucose 1-phosphate  (cytosol)
   Genes: WP_019670086.1 or WP_019670850.1

20. Glucose-1-phosphate adenylyltransferase, EC 2.7.7.27
   ATP + D-Glucose 1-phosphate + H+ -> ADPglucose + Diphosphate  (cytosol)
   Genes: WP_019668303.1

21. Glycogen synthase (ADPGlc), EC 2.4.1.21
   ADPglucose -> ADP + Glycogen + H+  (cytosol)
   Genes: WP_019669159.1 or WP_019671452.1

Genes: WP_019669724.1, WP_019668231.1, WP_019671023.1, WP_026348668.1, WP_019670487.1, WP_019668303.1, WP_019670297.1, WP_019669439.1, WP_019671442.1, WP_019670086.1, WP_019670850.1, WP_019669159.1, WP_019671452.1, WP_019671162.1, WP_019670698.1, WP_019671440.1, WP_019671441.1, WP_019669180.1, WP_019670880.1, WP_019668662.1, WP_019670067.1, WP_019670996.1, WP_019669054.1, WP_019669984.1, WP_019669246.1, WP_019669249.1, WP_019670825.1, WP_019668390.1